Cell wall organisation > cell wall proteins > hydroxyproline-rich glycoprotein activities > extensin activities
Saccharum spontaneum, MapMan bin assignment (PLAZA 5.0)

Identifier: 21.4.1.3
Parent bin: Cell wall organisation > cell wall proteins > hydroxyproline-rich glycoprotein activities
Child terms with annotated genes: Cell wall organisation > cell wall proteins > hydroxyproline-rich glycoprotein activities > extensin activities > LRR-domain extensin (30); Cell wall organisation > cell wall proteins > hydroxyproline-rich glycoprotein activities > extensin activities > extensin glycosylation (12)

Cell wall organisation > cell wall proteins > hydroxyproline-rich glycoprotein activities > extensin activities > LRR-domain extensin (30):
Sspon.01G0023970-1A, Sspon.01G0023970-2C, Sspon.01G0048850-1B, Sspon.01G0048850-2D, Sspon.02G0023570-1A, Sspon.02G0023570-2D, Sspon.02G0028190-1A, Sspon.02G0028190-2B, Sspon.02G0028190-3D, Sspon.03G0012050-1A, Sspon.03G0012050-2B, Sspon.03G0012050-3C, Sspon.03G0014360-1A, Sspon.03G0014360-2C, Sspon.03G0022210-1A, Sspon.03G0022210-2B, Sspon.03G0022210-3C, Sspon.03G0022210-4D, Sspon.04G0018710-1A, Sspon.04G0018710-1P, Sspon.04G0018710-2B, Sspon.04G0018710-2P, Sspon.04G0018710-3C, Sspon.04G0018710-3P, Sspon.04G0018710-4D,
Sspon.04G0018710-4P, Sspon.06G0019090-1A, Sspon.06G0026840-1B, Sspon.07G0032210-1C, Sspon.07G0032210-2D

Cell wall organisation > cell wall proteins > hydroxyproline-rich glycoprotein activities > extensin activities > extensin glycosylation (12):
Sspon.02G0032800-2C Sspon.01G0022590-3D Sspon.03G0000860-2B Sspon.02G0032800-1B Sspon.01G0040730-2D Sspon.03G0000860-1P Sspon.01G0040730-1B Sspon.01G0022590-2C Sspon.03G0000860-3D Sspon.02G0032800-3D Sspon.01G0022590-1A Sspon.03G0000860-1A
